[NiFe] hydrogenase maturation in Candidatus Venteria ishoeyi

Class: Protein modification. Proteins placed by automatic annotation (unreviewed entries).

Member. Genes: hypF (MBHS_00467, A0A1H6F375)
  C-terminal L-cysteinyl-[HypE protein] + carbamoyl phosphate + ATP + H2O = C-terminal S-carboxamide-L-cysteinyl-[HypE protein] + AMP + phosphate + diphosphate + H(+) [RHEA:55636]
